Micromonospora sp. WMMD712

Carbohydrate-active enzymes of this genome, by CAZy family (locus or protein name [GenBank protein]).
Taxonomy ID: 3016096
Lineage: cellular organisms; Bacteria; Bacillati; Actinomycetota; Actinomycetes; Micromonosporales; Micromonosporaceae; Micromonospora; unclassified Micromonospora
Glycoside Hydrolases (GH) in 135 proteins; GlycosylTransferases (GT) in 88 proteins; Polysaccharide Lyases (PL) in 7 proteins; Carbohydrate Esterases (CE) in 28 proteins; Auxiliary Activitys (AA) in 6 proteins; Carbohydrate-Binding Modules (CBM) in 130 proteins

GH1 (5): O7633_15740 [WFE58218.1]; O7633_29605 [WFE60742.1]; O7633_08330 [WFE56882.1]; O7633_08505 [WFE61491.1]; O7633_11010 [WFE57367.1]
GH2 (1): O7633_27725 [WFE60406.1]
GH2+CBM13 (1): O7633_05925 [WFE56438.1]
GH2+CBM42 (1): O7633_08240 [WFE56868.1]
GH3 (7): O7633_31735 [WFE61136.1]; O7633_05615 [WFE56377.1]; O7633_03520 [WFE55983.1]; O7633_27505 [WFE60366.1]; O7633_01930 [WFE55691.1]; O7633_11170 [WFE57399.1]; O7633_29745 [WFE60759.1]
GH5 (1): O7633_22550 [WFE59455.1]
GH5+CBM2 (3): O7633_29855 [WFE60778.1]; O7633_22595 [WFE59464.1]; O7633_29060 [WFE60643.1]
GH6+CBM2 (1): O7633_31580 [WFE61107.1]
GH9+CBM2 (1): O7633_03990 [WFE56077.1]
GH9+CBM3+CBM2 (1): O7633_29645 [WFE60750.1]
GH10 (1): O7633_27370 [WFE60341.1]
GH10+CBM13 (1): O7633_21105 [WFE59184.1]
GH10+CBM13+GH62 (1): O7633_29650 [WFE60751.1]
GH10+CBM2 (3): O7633_32585 [WFE61303.1]; O7633_04785 [WFE56220.1]; O7633_32130 [WFE61213.1]
GH11+CBM2 (1): O7633_26315 [WFE60143.1]
GH12+CBM2 (1): O7633_27220 [WFE60314.1]
GH13 (7): O7633_13350 [WFE57783.1]; O7633_04995 (TreY) [WFE56260.1]; O7633_31100 [WFE61013.1]; O7633_11285 [WFE57419.1]; O7633_24560 [WFE59824.1]; O7633_24535 [WFE59819.1]; O7633_12830 [WFE61558.1]
GH13+CBM20+CBM20 (1): O7633_02405 [WFE55778.1]
GH13+CBM41+CBM41+CBM48+GH13 (1): O7633_08820 (PulA) [WFE56971.1]
GH15 (3): O7633_31570 [WFE61105.1]; O7633_27205 [WFE60312.1]; O7633_12485 (OtsB) [WFE57629.1]
GH16+CBM13 (1): O7633_02055 [WFE55714.1]
GH20 (1): O7633_11645 [WFE57484.1]
GH25 (1): O7633_24880 [WFE59881.1]
GH26 (1): O7633_18200 [WFE58657.1]
GH27+CBM13 (2): O7633_08695 [WFE56947.1]; O7633_00195 [WFE55373.1]
GH27+CBM2 (1): O7633_22350 [WFE59415.1]
GH29 (1): O7633_00205 [WFE55375.1]
GH30 (1): O7633_12640 [WFE57653.1]
GH30+CBM13 (1): O7633_00485 [WFE55429.1]
GH30+CBM2 (1): O7633_18245 [WFE58666.1]
GH31 (1): O7633_08500 (YicI) [WFE56912.1]
GH36 (1): O7633_29865 [WFE60780.1]
GH39 (2): O7633_00560 [WFE55443.1]; O7633_01910 [WFE55687.1]
GH39+CBM13 (1): O7633_32655 [WFE61317.1]
GH42 (3): O7633_03495 [WFE55978.1]; O7633_29885 [WFE60784.1]; O7633_00200 [WFE55374.1]
GH43 (1): O7633_05220 [WFE56301.1]
GH43+CBM13 (1): O7633_12280 [WFE57592.1]
GH43+CBM22+CBM91 (1): O7633_22395 [WFE59424.1]
GH43+CBM42 (2): O7633_01985 [WFE55702.1]; O7633_01885 [WFE55682.1]
GH43+CBM6+CBM13 (1): O7633_32095 [WFE61206.1]
GH43+CBM6+CBM2 (1): O7633_33035 [WFE61791.1]
GH43+CBM91 (3): O7633_33010 [WFE61383.1]; O7633_05845 [WFE56423.1]; O7633_22400 [WFE59425.1]
GH43+GH43 (1): O7633_00915 [WFE55508.1]
GH44 (1): O7633_26265 [WFE60133.1]
GH51 (2): O7633_01990 [WFE55703.1]; O7633_15435 [WFE58162.1]
GH51+CBM2 (1): O7633_00615 [WFE55453.1]
GH53 (1): O7633_22370 [WFE59419.1]
GH59+CBM13 (1): O7633_32600 [WFE61306.1]
GH63 (2): O7633_32650 [WFE61316.1]; O7633_05430 [WFE61462.1]
GH64+CBM13 (1): O7633_06230 [WFE56497.1]
GH65 (1): O7633_21990 [WFE59346.1]
GH67 (1): O7633_01900 [WFE55685.1]
GH74+CBM2 (1): O7633_11225 [WFE57410.1]
GH78 (1): O7633_06020 [WFE56456.1]
GH81 (1): O7633_17205 [WFE58477.1]
GH95 (1): O7633_03530 [WFE55985.1]
GH95+CBM2 (1): O7633_05850 [WFE56424.1]
GH99 (1): O7633_03795 [WFE56038.1]
GH114 (1): O7633_28130 [WFE60479.1]
GH130 (1): O7633_05555 [WFE56366.1]
GH133 (1): O7633_08460 [WFE56904.1]
GH146+CBMnc (1): O7633_04435 [WFE56155.1]
GH176 (5): O7633_12680 [WFE57661.1]; O7633_15845 [WFE58238.1]; O7633_02045 [WFE55712.1]; O7633_28680 [WFE60577.1]; O7633_30765 [WFE60951.1]
GH184 (5): O7633_16670 [WFE61608.1]; O7633_23195 [WFE59577.1]; O7633_03025 [WFE55891.1]; O7633_07935 [WFE56808.1]; O7633_11880 [WFE61543.1]
GH193 (1): O7633_00565 [WFE55444.1]
GHnc (7): O7633_06265 [WFE56504.1]; O7633_02130 [WFE55728.1]; O7633_25325 [WFE59959.1]; O7633_15465 [WFE58168.1]; O7633_18135 [WFE58646.1]; O7633_08455 [WFE56903.1]; O7633_03815 [WFE56042.1]
GT1 (11): O7633_22630 [WFE59471.1]; O7633_24320 [WFE59782.1]; O7633_18155 (fragment) [WFE61627.1]; O7633_23770 [WFE59685.1]; O7633_23745 [WFE59680.1]; O7633_18150 (fragment) [WFE61626.1]; O7633_30680 [WFE60935.1]; O7633_26325 (fragment) [WFE60145.1]; O7633_25230 [WFE59943.1]; O7633_32040 [WFE61195.1]; O7633_26140 [WFE60111.1]
GT2 (23): O7633_09985 [WFE57180.1]; O7633_01530 [WFE55620.1]; O7633_26340 [WFE60148.1]; O7633_26365 [WFE60152.1]; O7633_03810 [WFE56041.1]; O7633_18140 [WFE58647.1]; O7633_02605 [WFE61432.1]; O7633_15855 [WFE58240.1]; O7633_04610 [WFE56186.1]; O7633_27345 [WFE60336.1]; O7633_00710 [WFE55472.1]; O7633_30885 [WFE60972.1]; O7633_31665 [WFE61124.1]; O7633_32955 [WFE61373.1]; O7633_19890 [WFE58970.1]; O7633_06040 [WFE56460.1]; O7633_05090 [WFE56279.1]; O7633_11165 [WFE57398.1]; O7633_22310 [WFE59408.1]; O7633_18060 [WFE61625.1]; O7633_21965 [WFE59341.1]; O7633_23785 [WFE59688.1]; O7633_27355 [WFE60338.1]
GT4 (29): O7633_13715 [WFE57850.1]; O7633_07185 [WFE56674.1]; O7633_18345 [WFE58685.1]; O7633_31155 [WFE61024.1]; O7633_31270 [WFE61046.1]; O7633_25520 [WFE59997.1]; O7633_23705 [WFE59672.1]; O7633_31255 [WFE61043.1]; O7633_31175 [WFE61027.1]; O7633_01080 [WFE61410.1]; O7633_15670 (MshA) [WFE58204.1]; O7633_10215 [WFE57221.1]; O7633_31205 [WFE61033.1]; O7633_03860 [WFE56051.1]; O7633_31225 [WFE61037.1]; O7633_06250 [WFE56501.1]; O7633_13475 [WFE61565.1]; O7633_30795 [WFE60957.1]; O7633_12265 [WFE57589.1]; O7633_05005 [WFE56262.1]; O7633_31855 [WFE61158.1]; O7633_06290 [WFE56509.1]; O7633_31685 [WFE61127.1]; O7633_30600 [WFE60919.1]; O7633_22560 [WFE59457.1]; O7633_08465 [WFE56905.1]; O7633_31130 (GlgA) [WFE61019.1]; O7633_04915 [WFE56245.1]; O7633_30965 [WFE60988.1]
GT8 (1): O7633_30740 [WFE60946.1]
GT9 (2): O7633_31705 [WFE61130.1]; O7633_21525 [WFE59260.1]
GT14 (1): O7633_18165 [WFE58650.1]
GT20 (2): O7633_12480 [WFE57628.1]; O7633_10155 [WFE57212.1]
GT26 (1): O7633_19330 [WFE58865.1]
GT28 (2): O7633_09795 (MurG) [WFE57148.1]; O7633_03770 [WFE56033.1]
GT39 (1): O7633_24375 [WFE59793.1]
GT51 (5): O7633_16950 [WFE58437.1]; O7633_13170 [WFE57754.1]; O7633_12505 [WFE57632.1]; O7633_18865 [WFE58780.1]; O7633_08690 [WFE56946.1]
GT81 (1): O7633_04910 [WFE61458.1]
GT87 (2): O7633_27470 [WFE60359.1]; O7633_18770 [WFE58761.1]
GT119 (2): O7633_19360 [WFE58870.1]; O7633_09800 [WFE61509.1]
GT121 (1): O7633_06285 [WFE56508.1]
GTnc (4): O7633_31680 [WFE61126.1]; O7633_01540 [WFE55622.1]; O7633_23840 [WFE59698.1]; O7633_30845 [WFE61777.1]
PL1 (3): O7633_01570 [WFE55627.1]; O7633_00920 [WFE55509.1]; O7633_29055 [WFE60642.1]
PL3 (1): O7633_10955 [WFE57358.1]
CE1 (1): O7633_10485 [WFE57269.1]
CE1+CBM13 (1): O7633_17505 [WFE58532.1]
CE1+CBM2 (3): O7633_00830 [WFE55493.1]; O7633_32565 [WFE61299.1]; O7633_32590 [WFE61304.1]
CE3+CBM13 (1): O7633_30195 [WFE60841.1]
CE3+CBM2 (2): O7633_27915 [WFE60442.1]; O7633_01875 [WFE61425.1]
CE4 (6): O7633_20070 [WFE59001.1]; O7633_05055 [WFE56272.1]; O7633_13225 [WFE57765.1]; O7633_15920 [WFE58253.1]; O7633_33005 [WFE61382.1]; O7633_03765 [WFE56032.1]
CE4+CBM2 (1): O7633_08975 [WFE56999.1]
CE7 (1): O7633_01935 [WFE55692.1]
CE8 (1): O7633_04440 [WFE56156.1]
CE9 (1): O7633_16185 (NagA) [WFE58300.1]
CE14 (3): O7633_32485 [WFE61284.1]; O7633_25415 (McA) [WFE59977.1]; O7633_14025 (MshB) [WFE57903.1]
CEnc+CBM13 (2): O7633_28895 [WFE60616.1]; O7633_26400 [WFE60159.1]
CEnc+CBM2 (2): O7633_11720 [WFE57498.1]; O7633_22405 [WFE59426.1]
CEnc+CEnc (1): O7633_29735 [WFE60757.1]
AA10 (2): O7633_17555 [WFE58542.1]; O7633_26900 [WFE60251.1]
AA10+CBM12 (1): O7633_01260 [WFE55571.1]
AA10+CBM2 (3): O7633_30365 [WFE61775.1]; O7633_29420 [WFE60711.1]; O7633_08800 [WFE56967.1]
CBM2 (12): O7633_18700 [WFE58748.1]; O7633_26940 [WFE60259.1]; O7633_03395 [WFE55958.1]; O7633_17665 [WFE58562.1]; O7633_30190 [WFE61774.1]; O7633_26260 [WFE60132.1]; O7633_02050 [WFE55713.1]; O7633_01550 [WFE55624.1]; O7633_01855 [WFE55677.1]; O7633_12285 [WFE57593.1]; O7633_08825 [WFE56972.1]; O7633_15350 [WFE58145.1]
CBM2+CE12 (1): O7633_11725 [WFE57499.1]
CBM2+CE8 (1): O7633_00400 [WFE55413.1]
CBM2+GH18 (3): O7633_13365 [WFE57786.1]; O7633_10050 [WFE57193.1]; O7633_13370 [WFE57787.1]
CBM2+GH43+CBM91 (1): O7633_01800 [WFE55666.1]
CBM2+GH48 (1): O7633_08325 [WFE61487.1]
CBM2+GH5 (2): O7633_32975 [WFE61790.1]; O7633_23905 [WFE59709.1]
CBM2+GH5+CBM46 (1): O7633_32490 [WFE61285.1]
CBM2+GH6 (1): O7633_12940 [WFE57709.1]
CBM2+GH62 (1): O7633_17550 [WFE58541.1]
CBM2+PL11 (1): O7633_09370 [WFE57069.1]
CBM2+PL3 (2): O7633_33080 [WFE61396.1]; O7633_00035 [WFE55342.1]
CBM3 (1): O7633_27115 [WFE60294.1]
CBM4+GH9+CBM2 (1): O7633_31470 [WFE61085.1]
CBM6 (1): O7633_06295 [WFE56510.1]
CBM6+CBM13 (3): O7633_08250 [WFE56870.1]; O7633_08245 [WFE56869.1]; O7633_11545 [WFE57465.1]
CBM6+CBM91+CBM91 (1): O7633_14745 [WFE58033.1]
CBM13 (5): O7633_11540 [WFE57464.1]; O7633_02420 [WFE55781.1]; O7633_17580 [WFE58547.1]; O7633_22420 [WFE59429.1]; O7633_32240 [WFE61235.1]
CBM13+GH141 (2): O7633_32630 [WFE61312.1]; O7633_26195 [WFE60119.1]
CBM13+GH43 (1): O7633_06110 [WFE56474.1]
CBM13+GH43+CBM91 (1): O7633_32045 [WFE61196.1]
CBM13+GH54 (1): O7633_32660 [WFE61318.1]
CBM13+GH62 (1): O7633_10010 [WFE57185.1]
CBM22+GH43+CBM6 (1): O7633_22390 [WFE59423.1]
CBM32 (1): O7633_09160 [WFE57031.1]
CBM32+GH55 (1): O7633_08235 [WFE56867.1]
CBM48+GH13 (3): O7633_31095 (GlgB) [WFE61012.1]; O7633_05000 (GlgX) [WFE56261.1]; O7633_04990 (TreZ) [WFE56259.1]
CBM50 (3): O7633_20145 [WFE59016.1]; O7633_23265 [WFE59590.1]; O7633_07100 [WFE56659.1]
CBM63 (1): O7633_27390 [WFE60345.1]
CBM92 (1): O7633_18940 [WFE58794.1]
CBM96 (1): O7633_20565 [WFE59086.1]
CBMnc (3): O7633_11155 [WFE57396.1]; O7633_29440 [WFE60713.1]; O7633_29360 [WFE60700.1]
CBMnc+GHnc (1): O7633_03790 [WFE56037.1]